A KEGG organism pathway
Organism: Niastella koreensis (Prokaryotes > Bacteria > Bacteroidota > Niastella)
The steps and any description are KEGG's general ones. This genome's genes are matched to them by orthology.

[Genes]
  Niako_0356: Anthranilate synthase [K01657; EC 4.1.3.27]
  Niako_0357: anthranilate synthase, component II [K01658; EC 4.1.3.27]
  Niako_1051: amino acid/amide ABC transporter substrate-binding protein, HAAT family [K01999]
  Niako_1309: amino acid/amide ABC transporter substrate-binding protein, HAAT family [K01999]
  Niako_1312: ABC-type transporter, integral membrane subunit [K01997]
  Niako_1313: amino acid/amide ABC transporter membrane protein 2, HAAT family [K01998]
  Niako_1306: amino acid/amide ABC transporter ATP-binding protein 1, HAAT family [K01995]
  Niako_1307: amino acid/amide ABC transporter ATP-binding protein 2, HAAT family [K01996]
  Niako_4603: cell wall/surface repeat protein [K01728; EC 4.2.2.2]
  Niako_5815: Long-chain-fatty-acid--CoA ligase [K01897; EC 6.2.1.3]
  Niako_5288: transcriptional regulator, Crp/Fnr family [K10914]
  Niako_5324: transcriptional regulator, Crp/Fnr family [K10914]
  Niako_4395: Mannan endo-1,4-beta-mannosidase [K01218; EC 3.2.1.78]
  Niako_4568: diaminohydroxyphosphoribosylaminopyrimidine deaminase, 5-amino-6-(5-phosphoribosylamino)uracil reductase [K11752; EC 3.5.4.26, 1.1.1.193]
  Niako_3167: protein of unknown function DUF606 [K09936]
  Niako_2819: RND efflux system, outer membrane lipoprotein, NodT family [K18139]
  Niako_5119: RND efflux system, outer membrane lipoprotein, NodT family [K18139]
  Niako_7153: RND efflux system, outer membrane lipoprotein, NodT family [K18139]
  Niako_0686: hypothetical protein [K11031]
  Niako_1030: ABC-type transporter, periplasmic subunit [K02035]
  Niako_2020: ABC-type transporter, integral membrane subunit [K02033]
  Niako_6491: ABC-type transporter, integral membrane subunit [K02034]
  Niako_4707: Membrane protein oxaA [K03217]
  Niako_1000: protein translocase subunit secF [K12257]
  Niako_4942: preprotein translocase, SecE subunit [K03073]
  Niako_1188: preprotein translocase, SecG subunit [K03075]
  Niako_4663: protein translocase subunit secY/sec61 alpha [K03076]
  Niako_1005: preprotein translocase, YajC subunit [K03210]
  Niako_0164: Protein translocase subunit secA [K03070; EC 7.4.2.8]
  Niako_2579: signal recognition particle-docking protein FtsY [K03110]
  Niako_7034: signal recognition particle subunit FFH/SRP54 (srp54) [K03106; EC 3.6.5.4]
  Niako_1494: two component transcriptional regulator, LuxR family [K07692]
  Niako_1110: phospholipase C, phosphocholine-specific [K01114; EC 3.1.4.3]
  Niako_2857: phospholipase C, phosphocholine-specific [K01114; EC 3.1.4.3]

This pathway is Quorum sensing - Niastella koreensis.
KEGG pathway nko02024
Class: Cellular Processes > Cellular community - prokaryotes
